# Valine, leucine and isoleucine biosynthesis - Aminobacter niigataensis
KEGG pathway anj00290
Organism: Aminobacter niigataensis (Prokaryotes > Bacteria > Alphaproteobacteria > Aminobacter)
Projected from a reference pathway through KEGG orthologs, so not all of it need apply to this organism.
Class: Metabolism > Amino acid metabolism

[Valine/isoleucine biosynthesis, pyruvate => valine / 2-oxobutanoate => isoleucine (module M00019, complete in this genome)]
Step 1: Pyruvate => (S)-2-Acetolactate. (S)-2-Acetolactate + CO2 <=> 2 Pyruvate (R00226, EC 2.2.1.6). Catalysed by acetolactate synthase I/II/III large subunit: aruI (AMD1_0708), ilvG (AMD1_2660), ilvI (AMD1_2771); acetolactate synthase I/III small subunit: ilvH (AMD1_2772).
Step 2: (S)-2-Acetolactate <=> 3-Hydroxy-3-methyl-2-oxobutanoic acid (R05071, EC 1.1.1.86). Catalysed by ketol-acid reductoisomerase: ilvC (AMD1_2789).
Step 3: 3-Hydroxy-3-methyl-2-oxobutanoic acid <=> (R)-2,3-Dihydroxy-3-methylbutanoate. (R)-2,3-Dihydroxy-3-methylbutanoate + NADP+ <=> 3-Hydroxy-3-methyl-2-oxobutanoic acid + NADPH + H+ (R04440, EC 1.1.1.86). Catalysed by ketol-acid reductoisomerase: ilvC.
- Alternative to steps 2-3: (S)-2-Acetolactate => (R)-2,3-Dihydroxy-3-methylbutanoate. (R)-2,3-Dihydroxy-3-methylbutanoate + NADP+ <=> (S)-2-Acetolactate + NADPH + H+ (R04439, EC 1.1.1.86). Catalysed by ketol-acid reductoisomerase: ilvC.
Step 4: (R)-2,3-Dihydroxy-3-methylbutanoate => 3-Methyl-2-oxobutanoic acid. (R)-2,3-Dihydroxy-3-methylbutanoate <=> 3-Methyl-2-oxobutanoic acid + H2O (R04441, EC 4.2.1.9). Catalysed by dihydroxy-acid dehydratase: ilvD (AMD1_0448).
Step 5: 3-Methyl-2-oxobutanoic acid => L-Valine. L-Valine + 2-Oxoglutarate <=> 3-Methyl-2-oxobutanoic acid + L-Glutamate (R01214, EC 2.6.1.42). Catalysed by branched-chain amino acid aminotransferase: ilvE (AMD1_1830), ilvE (AMD1_2340), AMD1_4420.
Step 6: New starting compound: 2-Oxobutanoate => (S)-2-Aceto-2-hydroxybutanoate. Pyruvate + 2-Oxobutanoate <=> (S)-2-Aceto-2-hydroxybutanoate + CO2 (R08648, EC 2.2.1.6). Catalysed by acetolactate synthase I/II/III large subunit: aruI, ilvG, ilvI; acetolactate synthase I/III small subunit: ilvH.
Step 7: (S)-2-Aceto-2-hydroxybutanoate <=> (R)-3-Hydroxy-3-methyl-2-oxopentanoate (R05069, EC 1.1.1.86). Catalysed by ketol-acid reductoisomerase: ilvC.
Step 8: (R)-3-Hydroxy-3-methyl-2-oxopentanoate <=> (R)-2,3-Dihydroxy-3-methylpentanoate. (R)-2,3-Dihydroxy-3-methylpentanoate + NADP+ <=> (R)-3-Hydroxy-3-methyl-2-oxopentanoate + NADPH + H+ (R05068, EC 1.1.1.86). Catalysed by ketol-acid reductoisomerase: ilvC.
Step 9: (R)-2,3-Dihydroxy-3-methylpentanoate => (S)-3-Methyl-2-oxopentanoic acid. (R)-2,3-Dihydroxy-3-methylpentanoate <=> (S)-3-Methyl-2-oxopentanoic acid + H2O (R05070, EC 4.2.1.9). Catalysed by dihydroxy-acid dehydratase: ilvD.
Step 10: (S)-3-Methyl-2-oxopentanoic acid => L-Isoleucine. L-Isoleucine + 2-Oxoglutarate <=> (S)-3-Methyl-2-oxopentanoic acid + L-Glutamate (R02199, EC 2.6.1.42). Catalysed by branched-chain amino acid aminotransferase: ilvE, AMD1_4420.

[Leucine biosynthesis, 2-oxoisovalerate => 2-oxoisocaproate (module M00432, complete in this genome)]
Step 1: 3-Methyl-2-oxobutanoic acid + Acetyl-CoA => alpha-Isopropylmalate. alpha-Isopropylmalate + CoA <=> Acetyl-CoA + 3-Methyl-2-oxobutanoic acid + H2O (R01213, EC 2.3.3.13). Catalysed by 2-isopropylmalate synthase: leuA (AMD1_2229), cimA (AMD1_4263).
Step 2: alpha-Isopropylmalate <=> (2R,3S)-3-Isopropylmalate. alpha-Isopropylmalate <=> 2-Isopropylmaleate + H2O (R03968, EC 4.2.1.33). Catalysed by 3-isopropylmalate/(R)-2-methylmalate dehydratase large subunit: leuC (AMD1_1082); 3-isopropylmalate/(R)-2-methylmalate dehydratase small subunit: leuD (AMD1_0884). Then: (2R,3S)-3-Isopropylmalate <=> 2-Isopropylmaleate + H2O (R04001, EC 4.2.1.33). Catalysed by 3-isopropylmalate/(R)-2-methylmalate dehydratase large subunit: leuC; 3-isopropylmalate/(R)-2-methylmalate dehydratase small subunit: leuD.
Step 3: (2R,3S)-3-Isopropylmalate => 4-Methyl-2-oxopentanoate. (2R,3S)-3-Isopropylmalate + NAD+ <=> (2S)-2-Isopropyl-3-oxosuccinate + NADH + H+ (R04426, EC 1.1.1.85). Catalysed by 3-isopropylmalate dehydrogenase: leuB (AMD1_0879), leuB (AMD1_1766). Then: 4-Methyl-2-oxopentanoate + CO2 <=> (2S)-2-Isopropyl-3-oxosuccinate (R01652). Non-enzymatic.

[Isoleucine biosynthesis, pyruvate => 2-oxobutanoate (module M00535, partly present)]
Step 1: Pyruvate => (R)-2-Methylmalate. Reaction R07399. No gene is listed for this step.
Step 2: (R)-2-Methylmalate => 2-Methylmaleate. (R)-2-Methylmalate <=> 2-Methylmaleate + H2O (R03896, EC 4.2.1.35). Catalysed by 3-isopropylmalate/(R)-2-methylmalate dehydratase large subunit: leuC; 3-isopropylmalate/(R)-2-methylmalate dehydratase small subunit: leuD.
Step 3: 2-Methylmaleate => D-erythro-3-Methylmalate. 2-Methylmaleate + H2O <=> D-erythro-3-Methylmalate (R03898, EC 4.2.1.35). Catalysed by 3-isopropylmalate/(R)-2-methylmalate dehydratase large subunit: leuC; 3-isopropylmalate/(R)-2-methylmalate dehydratase small subunit: leuD.
Step 4: D-erythro-3-Methylmalate => 2-Oxobutanoate. 2-Oxobutanoate + CO2 + NADH + H+ <=> D-erythro-3-Methylmalate + NAD+ (R00994, EC 1.1.1.85). Catalysed by 3-isopropylmalate dehydrogenase: leuB.

[Further reactions]
- L-Threonine => 2-Oxobutanoate. L-Threonine <=> 2-Oxobutanoate + Ammonia (R00996, EC 4.3.1.19). Catalysed by threonine dehydratase: ilvA (AMD1_3813), tdcB (AMD1_4432), AMD1_PA0170.
- 3-Methyl-2-oxobutanoic acid => L-Valine. L-Valine + H2O + NAD+ <=> 3-Methyl-2-oxobutanoic acid + Ammonia + NADH + H+ (R01434, EC 1.4.1.9). Catalysed by leucine dehydrogenase: ldh (AMD1_1092).
- (S)-3-Methyl-2-oxopentanoic acid => L-Isoleucine. L-Isoleucine + NAD+ + H2O <=> (S)-3-Methyl-2-oxopentanoic acid + Ammonia + NADH + H+ (R02196, EC 1.4.1.9). Catalysed by leucine dehydrogenase: ldh.
- L-Leucine <=> 4-Methyl-2-oxopentanoate. L-Leucine + H2O + NAD+ <=> 4-Methyl-2-oxopentanoate + Ammonia + NADH + H+ (R01088, EC 1.4.1.9). Catalysed by leucine dehydrogenase: ldh.
- L-Leucine <=> 4-Methyl-2-oxopentanoate. L-Leucine + 2-Oxoglutarate <=> 4-Methyl-2-oxopentanoate + L-Glutamate (R01090, EC 2.6.1.42). Catalysed by branched-chain amino acid aminotransferase: ilvE, AMD1_4420.

[Modules complete in this genome]
- Valine/isoleucine biosynthesis, pyruvate => valine / 2-oxobutanoate => isoleucine (M00019)
- Isoleucine biosynthesis, threonine => 2-oxobutanoate => isoleucine (M00570)
- Leucine biosynthesis, 2-oxoisovalerate => 2-oxoisocaproate (M00432)
